A KEGG organism pathway
Organism: Gloeocapsa sp. PCC 7428 (Prokaryotes > Bacteria > Cyanobacteriota > Gloeocapsa)
Derived from the reference map by orthology, which does not show that the pathway is active here.

Reactions:
alpha-D-Sedoheptulopyranose 7-phosphate => 2-epi-5-epi-Valiolone. alpha-D-Sedoheptulopyranose 7-phosphate <=> 2-epi-5-epi-Valiolone + Orthophosphate (R10937, EC 4.2.3.152). Catalysed by 2-epi-5-epi-valiolone synthase: Glo7428_0525.
D-Glucose 1-phosphate => dTDP-glucose. dTTP + D-Glucose 1-phosphate <=> Diphosphate + dTDP-glucose (R02328, EC 2.7.7.24). Catalysed by glucose-1-phosphate thymidylyltransferase: Glo7428_4161.
dTDP-glucose => dTDP-4-oxo-6-deoxy-D-glucose. dTDP-glucose <=> dTDP-4-oxo-6-deoxy-D-glucose + H2O (R06513, EC 4.2.1.46). Catalysed by dTDP-glucose 4,6-dehydratase: Glo7428_3993.

The pathway described above: Acarbose and validamycin biosynthesis - Gloeocapsa sp. PCC 7428
KEGG pathway glp00525
Class: Metabolism > Biosynthesis of other secondary metabolites
